Aco008812 targets
Ananas comosus, PlantRegMap

Method: promoter scan with the factor's binding motif, no further support

Genes with the motif in their promoter (1577):
Aco029450, Aco015885, Aco000534, Aco030545, Aco009251, Aco008888, Aco024953, Aco008838, Aco005467, Aco004062, Aco009977, Aco024299, Aco000391, Aco021323, Aco031329, Aco004752, Aco023547, Aco008005, Aco009789, Aco031237, Aco002664, Aco005223, Aco006416, Aco000206, Aco003638,
Aco017431, Aco024605, Aco025526, Aco005644, Aco007350, Aco001884, Aco017801, Aco003137, Aco018430, Aco001735, Aco016987, Aco018174, Aco005750, Aco014686, Aco022893, Aco022288, Aco002226, Aco023129, Aco017531, Aco009091, Aco023982, Aco011010, Aco007213, Aco021534, Aco022835,
Aco005668, Aco007608, Aco010150, Aco018332, Aco007247, Aco020450, Aco019685, Aco003222, Aco012719, Aco011953, Aco017314, Aco019493, Aco012979, Aco009569, Aco031059, Aco020383, Aco013602, Aco001823, Aco012751, Aco002099, Aco021742, Aco003400, Aco013185, Aco013747, Aco006894,
Aco030372, Aco023852, Aco027006, Aco012873, Aco014652, Aco008319, Aco012799, Aco026472, Aco009417, Aco007362, Aco002462, Aco020156, Aco005288, Aco012462, Aco025370, Aco019991, Aco024192, Aco014776, Aco022513, Aco000290, Aco010574, Aco020550, Aco007974, Aco003837, Aco029528,
Aco007188, Aco008167, Aco011661, Aco002895, Aco001865, Aco015877, Aco024927, Aco007687, Aco002365, Aco001825, Aco007316, Aco006854, Aco018296, Aco030520, Aco029780, Aco016892, Aco014989, Aco001005, Aco006698, Aco015283, Aco015902, Aco031649, Aco015023, Aco000187, Aco004873,
Aco017940, Aco008905, Aco012497, Aco020925, Aco005867, Aco008539, Aco021923, Aco022171, Aco027616, Aco003991, Aco024435, Aco004602, Aco002197, Aco021596, Aco013411, Aco022208, Aco015548, Aco011530, Aco001958, Aco001565, Aco012435, Aco003250, Aco005605, Aco003498, Aco013732,
Aco001045, Aco012096, Aco012606, Aco014346, Aco004845, Aco008451, Aco003971, Aco001334, Aco006415, Aco017707, Aco000058, Aco000851, Aco023857, Aco012394, Aco003274, Aco012158, Aco008736, Aco008694, Aco003545, Aco023120, Aco019992, Aco017513, Aco007689, Aco014774, Aco009578,
Aco016191, Aco015531, Aco002872, Aco001250, Aco013017, Aco021847, Aco007027, Aco010582, Aco030780, Aco023560, Aco001967, Aco026746, Aco011899, Aco016531, Aco018156, Aco013519, Aco029149, Aco027471, Aco014077, Aco003552, Aco009059, Aco002006, Aco009817, Aco006837, Aco004805,
Aco004688, Aco020762, Aco020093, Aco021715, Aco012971, Aco015635, Aco006652, Aco009603, Aco012271, Aco008034, Aco001208, Aco010554, Aco010617, Aco008174, Aco009916, Aco027836, Aco029397, Aco004701, Aco003477, Aco007836, Aco030409, Aco011138, Aco001073, Aco004686, Aco015008,
Aco006310, Aco005788, Aco004452, Aco029016, Aco003279, Aco000321, Aco016404, Aco012759, Aco009436, Aco000922, Aco023541, Aco022415, Aco027726, Aco004154, Aco014695, Aco028288, Aco004003, Aco002327, Aco003467, Aco008664, Aco011537, Aco023369, Aco013049, Aco023265, Aco008017,
Aco015443, Aco011549, Aco003716, Aco025714, Aco030003, Aco030732, Aco026848, Aco020882, Aco021523, Aco008839, Aco005561, Aco016638, Aco013596, Aco022561, Aco025061, Aco015215, Aco007501, Aco000883, Aco005131, Aco022407, Aco019664, Aco007843, Aco005372, Aco015763, Aco020417,
Aco003992, Aco009024, Aco028167, Aco011718, Aco017603, Aco016499, Aco030862, Aco027513, Aco009398, Aco003652, Aco011447, Aco001310, Aco012589, Aco028816, Aco005274, Aco009480, Aco029622, Aco016372, Aco009972, Aco022582, Aco017037, Aco004464, Aco011868, Aco007468, Aco011393,
Aco000750, Aco018366, Aco005517, Aco030103, Aco010514, Aco029844, Aco005130, Aco013484, Aco020562, Aco018868, Aco012505, Aco005444, Aco017064, Aco014378, Aco017997, Aco022082, Aco011908, Aco018259, Aco021816, Aco008184, Aco002286, Aco011504, Aco016540, Aco016219, Aco031635,
Aco025565, Aco004989, Aco010800, Aco014285, Aco002663, Aco018152, Aco016062, Aco013118, Aco030312, Aco025845, Aco029277, Aco001343, Aco012209, Aco006357, Aco030716, Aco018165, Aco015119, Aco003216, Aco012187, Aco016094, Aco012576, Aco020359, Aco029950, Aco020681, Aco012201,
Aco021229, Aco018993, Aco001008, Aco019428, Aco018416, Aco014762, Aco006804, Aco012456, Aco013725, Aco030987, Aco010877, Aco015532, Aco011862, Aco002684, Aco020777, Aco018758, Aco010555, Aco019945, Aco015626, Aco001870, Aco015310, Aco009499, Aco009260, Aco000015, Aco007734,
Aco025924, Aco003402, Aco016308, Aco015830, Aco021530, Aco025365, Aco001237, Aco014821, Aco013127, Aco023899, Aco006726, Aco000582, Aco014001, Aco021404, Aco010689, Aco006311, Aco009512, Aco018672, Aco008481, Aco012368, Aco000298, Aco012015, Aco009223, Aco004467, Aco011821,
Aco009630, Aco011793, Aco001494, Aco019618, Aco015299, Aco006850, Aco011500, Aco008546, Aco023203, Aco026633, Aco017337, Aco031867, Aco003267, Aco013897, Aco012852, Aco011597, Aco015553, Aco004683, Aco000498, Aco031594, Aco000998, Aco014584, Aco015352, Aco013460, Aco010656,
Aco011250, Aco021374, Aco019098, Aco008272, Aco026263, Aco031156, Aco023338, Aco002307, Aco021295, Aco020385, Aco021935, Aco001838, Aco016148, Aco013134, Aco002434, Aco007410, Aco006434, Aco028888, Aco002588, Aco001947, Aco014494, Aco008169, Aco018641, Aco024775, Aco010214,
Aco010619, Aco009318, Aco002125, Aco010761, Aco002526, Aco020088, Aco023090, Aco016417, Aco000236, Aco019521, Aco025740, Aco010394, Aco007860, Aco001803, Aco021654, Aco005336, Aco007258, Aco023059, Aco008682, Aco002463, Aco013605, Aco014317, Aco023564, Aco014471, Aco010808,
Aco002510, Aco009377, Aco012740, Aco011742, Aco001492, Aco013273, Aco012337, Aco018627, Aco031289, Aco004281, Aco011747, Aco003910, Aco016169, Aco008671, Aco003429, Aco003420, Aco018786, Aco003752, Aco000207, Aco004339, Aco014998, Aco010123, Aco005562, Aco014884, Aco013858,
Aco017433, Aco019044, Aco019396, Aco011809, Aco006122, Aco015145, Aco027078, Aco019239, Aco010833, Aco012831, Aco012467, Aco015870, Aco022363, Aco021753, Aco024981, Aco007099, Aco030026, Aco007205, Aco009617, Aco014152, Aco022514, Aco009729, Aco021718, Aco007121, Aco008152,
Aco017160, Aco006856, Aco018997, Aco002378, Aco019890, Aco014836, Aco007198, Aco022988, Aco000469, Aco025075, Aco009200, Aco009038, Aco006042, Aco005431, Aco001725, Aco005702, Aco001316, Aco015176, Aco017700, Aco030924, Aco005820, Aco006728, Aco019864, Aco013981, Aco015241,
Aco006113, Aco015454, Aco006873, Aco017505, Aco015609, Aco014617, Aco019375, Aco010836, Aco000432, Aco012920, Aco021148, Aco018146, Aco016247, Aco031764, Aco005743, Aco015743, Aco000343, Aco017326, Aco004380, Aco017641, Aco018162, Aco014574, Aco005352, Aco000480, Aco012973,
Aco002052, Aco003599, Aco009679, Aco008830, Aco008581, Aco007761, Aco017009, Aco004788, Aco016980, Aco011839, Aco012459, Aco000017, Aco001816, Aco009240, Aco003774, Aco009062, Aco026539, Aco029202, Aco026651, Aco023538, Aco002182, Aco010279, Aco007279, Aco010789, Aco002045,
Aco023524, Aco030955, Aco002427, Aco015608, Aco020977, Aco003563, Aco012761, Aco000238, Aco011512, Aco010541, Aco014611, Aco010595, Aco011887, Aco000430, Aco011940, Aco024787, Aco015588, Aco008923, Aco021238, Aco005994, Aco027411, Aco023093, Aco012297, Aco007522, Aco005990,
Aco018686, Aco002655, Aco014057, Aco016010, Aco014192, Aco027753, Aco003797, Aco026631, Aco013351, Aco006436, Aco022399, Aco014926, Aco014681, Aco007286, Aco019310, Aco031837, Aco009967, Aco006186, Aco014572, Aco012415, Aco020740, Aco013370, Aco006781, Aco030470, Aco019676,
Aco005021, Aco007805, Aco005966, Aco013061, Aco025647, Aco006598, Aco026930, Aco018018, Aco010662, Aco009254, Aco003682, Aco004571, Aco013565, Aco013449, Aco015760, Aco015655, Aco008563, Aco006792, Aco020121, Aco010196, Aco018427, Aco006735, Aco012658, Aco010713, Aco016959,
Aco019066, Aco012153, Aco005381, Aco028271, Aco005000, Aco003880, Aco001475, Aco002506, Aco012893, Aco004162, Aco009012, Aco004799, Aco014384, Aco016616, Aco000860, Aco023279, Aco029142, Aco007066, Aco024720, Aco014625, Aco012680, Aco008611, Aco021015, Aco023031, Aco013787,
Aco029424, Aco007718, Aco000721, Aco018082, Aco004825, Aco001862, Aco020648, Aco017123, Aco014116, Aco015362, Aco012359, Aco031280, Aco015948, Aco018166, Aco006761, Aco014536, Aco023421, Aco027324, Aco028659, Aco017323, Aco006875, Aco005707, Aco017542, Aco016303, Aco024460,
Aco004423, Aco007588, Aco021868, Aco009534, Aco010512, Aco018553, Aco009192, Aco016069, Aco021525, Aco017227, Aco013310, Aco022075, Aco001140, Aco001150, Aco018315, Aco024631, Aco024048, Aco022306, Aco020490, Aco004496, Aco013921, Aco020587, Aco024563, Aco018117, Aco031166,
Aco013097, Aco017619, Aco027475, Aco004590, Aco018122, Aco026716, Aco003041, Aco012560, Aco001772, Aco015432, Aco017726, Aco008296, Aco011569, Aco021638, Aco006852, Aco010712, Aco030979, Aco007610, Aco022022, Aco004433, Aco006990, Aco007810, Aco029407, Aco013280, Aco030253,
Aco015675, Aco019877, Aco028035, Aco000673, Aco028647, Aco008933, Aco029427, Aco015473, Aco011629, Aco003497, Aco018316, Aco001789, Aco012292, Aco006239, Aco009595, Aco011997, Aco005471, Aco004174, Aco014824, Aco006279, Aco015017, Aco002339, Aco012422, Aco006508, Aco009673,
Aco002715, Aco030632, Aco005739, Aco008094, Aco008850, Aco000291, Aco022770, Aco000690, Aco014564, Aco019312, Aco004675, Aco005358, Aco022405, Aco012813, Aco031418, Aco015768, Aco009547, Aco010666, Aco019654, Aco010592, Aco002839, Aco012216, Aco029809, Aco019483, Aco026882,
Aco002014, Aco015944, Aco010414, Aco016573, Aco006389, Aco026337, Aco005309, Aco017544, Aco018660, Aco018222, Aco014219, Aco020733, Aco003058, Aco002250, Aco026435, Aco016998, Aco004899, Aco007690, Aco030080, Aco020896, Aco000589, Aco012418, Aco005969, Aco000113, Aco016196,
Aco007876, Aco003474, Aco030073, Aco022951, Aco001670, Aco007602, Aco016097, Aco026815, Aco009854, Aco023248, Aco018204, Aco013580, Aco025420, Aco018387, Aco018662, Aco013869, Aco021857, Aco003120, Aco017704, Aco005096, Aco022026, Aco010239, Aco003912, Aco025285, Aco014639,
Aco014276, Aco026532, Aco016093, Aco014616, Aco014737, Aco007590, Aco014426, Aco008371, Aco007353, Aco029027, Aco024819, Aco015658, Aco011817, Aco007537, Aco006305, Aco001782, Aco004593, Aco001039, Aco008841, Aco017980, Aco017109, Aco006136, Aco023809, Aco026739, Aco023543,
Aco003379, Aco002477, Aco006427, Aco008046, Aco012326, Aco021081, Aco015332, Aco018978, Aco000036, Aco001089, Aco017410, Aco031478, Aco020692, Aco025138, Aco014599, Aco015113, Aco026981, Aco008892, Aco006631, Aco020384, Aco001223, Aco009489, Aco005975, Aco012001, Aco001549,
Aco014736, Aco030966, Aco001007, Aco000913, Aco008443, Aco013640, Aco009261, Aco016164, Aco003479, Aco016656, Aco013428, Aco009979, Aco006690, Aco017062, Aco005921, Aco015737, Aco018907, Aco019051, Aco017359, Aco011156, Aco010210, Aco009995, Aco014162, Aco013162, Aco020342,
Aco000405, Aco019261, Aco000729, Aco006732, Aco020540, Aco008649, Aco012599, Aco014664, Aco025328, Aco014290, Aco009760, Aco001446, Aco019629, Aco016582, Aco000439, Aco018217, Aco028919, Aco023044, Aco017581, Aco015218, Aco014826, Aco030309, Aco013031, Aco002740, Aco016949,
Aco017475, Aco017173, Aco017900, Aco010222, Aco013445, Aco006376, Aco016055, Aco000240, Aco005227, Aco014744, Aco008559, Aco012270, Aco008367, Aco008920, Aco008930, Aco001688, Aco012713, Aco024512, Aco010568, Aco000672, Aco016232, Aco013685, Aco006334, Aco019693, Aco015285,
Aco012621, Aco016391, Aco006370, Aco015693, Aco001574, Aco008509, Aco008410, Aco004853, Aco004957, Aco011795, Aco017710, Aco003905, Aco025469, Aco007384, Aco016104, Aco008081, Aco025587, Aco018389, Aco018153, Aco022201, Aco012451, Aco005682, Aco000011, Aco010339, Aco007392,
Aco002686, Aco012258, Aco015916, Aco017752, Aco026050, Aco023262, Aco024456, Aco014157, Aco006744, Aco005287, Aco010280, Aco006324, Aco007200, Aco027225, Aco023785, Aco003951, Aco018091, Aco002295, Aco010424, Aco021080, Aco003011, Aco020347, Aco010843, Aco027534, Aco004658,
Aco013301, Aco006536, Aco008527, Aco010618, Aco003800, Aco002691, Aco007123, Aco008206, Aco012739, Aco022811, Aco013359, Aco011480, Aco004787, Aco008648, Aco010168, Aco014707, Aco010309, Aco030151, Aco004425, Aco013901, Aco023284, Aco019308, Aco005569, Aco022950, Aco002957,
Aco029836, Aco011580, Aco014943, Aco005857, Aco011444, Aco007343, Aco017470, Aco023546, Aco002582, Aco029282, Aco026127, Aco000380, Aco007315, Aco029289, Aco003169, Aco010675, Aco014962, Aco007513, Aco027183, Aco010416, Aco008372, Aco007240, Aco011277, Aco028437, Aco003546,
Aco013264, Aco018096, Aco012264, Aco011234, Aco019243, Aco007913, Aco023260, Aco008095, Aco023525, Aco029704, Aco000255, Aco024007, Aco001120, Aco024351, Aco024224, Aco009424, Aco014503, Aco009230, Aco007320, Aco009515, Aco013423, Aco019781, Aco025395, Aco010826, Aco026878,
Aco016397, Aco025397, Aco000012, Aco013548, Aco001978, Aco002550, Aco019065, Aco002267, Aco013634, Aco018952, Aco016615, Aco012615, Aco017943, Aco005593, Aco011861, Aco003726, Aco008766, Aco031205, Aco026025, Aco009803, Aco015336, Aco002703, Aco001840, Aco005380, Aco016434,
Aco011576, Aco015980, Aco002548, Aco006236, Aco021937, Aco019990, Aco030194, Aco011651, Aco007854, Aco023608, Aco017769, Aco022929, Aco026831, Aco011340, Aco015593, Aco027870, Aco006654, Aco021651, Aco006032, Aco003112, Aco001258, Aco018745, Aco007434, Aco024949, Aco005081,
Aco021871, Aco007925, Aco002061, Aco011271, Aco012121, Aco010316, Aco013270, Aco001861, Aco021575, Aco000111, Aco010782, Aco010626, Aco030820, Aco007503, Aco000419, Aco017264, Aco000200, Aco003702, Aco002217, Aco015069, Aco006540, Aco017350, Aco011258, Aco002357, Aco016277,
Aco004653, Aco019434, Aco000737, Aco013303, Aco011070, Aco002745, Aco023652, Aco011699, Aco022006, Aco013603, Aco014621, Aco009872, Aco010505, Aco011091, Aco030105, Aco006492, Aco002337, Aco005767, Aco002137, Aco001839, Aco009730, Aco021602, Aco014237, Aco020258, Aco026956,
Aco019596, Aco028938, Aco017096, Aco012817, Aco015927, Aco012696, Aco020407, Aco005747, Aco014059, Aco001299, Aco031868, Aco016028, Aco007707, Aco021079, Aco021176, Aco001812, Aco013976, Aco011245, Aco009271, Aco012072, Aco023325, Aco000932, Aco016020, Aco015987, Aco019620,
Aco024884, Aco020532, Aco005286, Aco004678, Aco007076, Aco002855, Aco007255, Aco008834, Aco000140, Aco025387, Aco024234, Aco002430, Aco004875, Aco003593, Aco013581, Aco022985, Aco030093, Aco003062, Aco029082, Aco020511, Aco013278, Aco003487, Aco026941, Aco018253, Aco029870,
Aco002753, Aco002314, Aco000360, Aco016619, Aco003589, Aco003308, Aco006284, Aco011710, Aco004340, Aco006918, Aco022831, Aco008861, Aco002954, Aco001079, Aco004567, Aco005768, Aco022993, Aco018012, Aco020987, Aco009964, Aco008170, Aco001344, Aco017884, Aco000560, Aco015388,
Aco022495, Aco019819, Aco003935, Aco028638, Aco009835, Aco025972, Aco011858, Aco029181, Aco000118, Aco020808, Aco014648, Aco013241, Aco000952, Aco015272, Aco013304, Aco008450, Aco020302, Aco006522, Aco028274, Aco000124, Aco031793, Aco009566, Aco000844, Aco027150, Aco013373,
Aco022073, Aco011704, Aco000793, Aco013475, Aco031834, Aco009869, Aco018249, Aco012825, Aco005719, Aco009333, Aco022589, Aco017580, Aco026090, Aco014603, Aco026453, Aco019233, Aco010631, Aco021915, Aco011112, Aco002976, Aco025253, Aco028027, Aco017973, Aco027670, Aco007859,
Aco029929, Aco022984, Aco004629, Aco016533, Aco011573, Aco015735, Aco004558, Aco006671, Aco006909, Aco002811, Aco024288, Aco010721, Aco014589, Aco015890, Aco023813, Aco008852, Aco022747, Aco014493, Aco024485, Aco029692, Aco016203, Aco000777, Aco007408, Aco016201, Aco002298,
Aco011999, Aco001718, Aco015731, Aco031650, Aco029996, Aco013638, Aco021769, Aco010269, Aco006663, Aco011050, Aco025249, Aco031545, Aco020597, Aco021509, Aco002844, Aco008980, Aco015506, Aco004630, Aco000728, Aco009441, Aco025001, Aco011900, Aco013908, Aco030321, Aco025335,
Aco002103, Aco029124, Aco014852, Aco025234, Aco027421, Aco016362, Aco007864, Aco026066, Aco007088, Aco018449, Aco011823, Aco000156, Aco008043, Aco007797, Aco022384, Aco004460, Aco013629, Aco006532, Aco013594, Aco006667, Aco012289, Aco022855, Aco008788, Aco026982, Aco002499,
Aco017076, Aco028685, Aco014234, Aco017136, Aco007511, Aco000262, Aco008345, Aco014184, Aco017063, Aco025602, Aco016889, Aco030724, Aco030563, Aco028823, Aco021797, Aco011797, Aco002360, Aco023355, Aco000128, Aco010030, Aco012685, Aco018000, Aco013740, Aco027671, Aco019893,
Aco013279, Aco020482, Aco012922, Aco010544, Aco004662, Aco013914, Aco002626, Aco019248, Aco019810, Aco025289, Aco013166, Aco027240, Aco015322, Aco011198, Aco027874, Aco003885, Aco021338, Aco011546, Aco023515, Aco004543, Aco013724, Aco003640, Aco009404, Aco012683, Aco021166,
Aco000393, Aco028308, Aco013086, Aco004461, Aco009590, Aco014738, Aco015994, Aco013167, Aco019049, Aco021128, Aco017197, Aco014299, Aco013140, Aco006178, Aco001636, Aco000547, Aco000587, Aco004994, Aco020950, Aco020444, Aco003725, Aco011845, Aco003403, Aco017002, Aco000665,
Aco016480, Aco028395, Aco000275, Aco001214, Aco007104, Aco000902, Aco024570, Aco017042, Aco023880, Aco024124, Aco015451, Aco008570, Aco003957, Aco011911, Aco018363, Aco015996, Aco006871, Aco016461, Aco030998, Aco015257, Aco018378, Aco031686, Aco007725, Aco024325, Aco017290,
Aco009279, Aco005579, Aco019412, Aco002143, Aco016398, Aco011171, Aco028709, Aco020635, Aco008016, Aco018277, Aco007328, Aco007875, Aco029035, Aco020410, Aco006227, Aco016486, Aco011349, Aco003509, Aco002962, Aco013899, Aco015026, Aco004698, Aco008134, Aco006572, Aco014759,
Aco015043, Aco008876, Aco004569, Aco026058, Aco020675, Aco001044, Aco024530, Aco018400, Aco014229, Aco021649, Aco012855, Aco026570, Aco013006, Aco027113, Aco009364, Aco000418, Aco004147, Aco001869, Aco003884, Aco015493, Aco002285, Aco011493, Aco018585, Aco030104, Aco005366,
Aco004143, Aco008996
